AGORA2 Bacteroides eggerthii DSM 20697: genome-scale metabolic model of Bacteroides eggerthii DSM 20697 (version 2.01)
AGORA2 reconstructs the metabolism of human-associated microbes: drafts from KBase/ModelSEED refined with the DEMETER pipeline (Heinken et al. 2023, PMID 36658342).

The model has 1305 reactions, 1183 metabolites and 696 genes. Metabolites by compartment: cytosol 931, extracellular space 126, periplasm 126.

Subsystems (reactions, genes):
- Transport, periplasmatic: 216, 0
- Exchange/demand reaction: 141, 105
- Glycerophospholipid metabolism: 126, 21
- Fatty acid synthesis: 115, 10
- Nucleotide interconversion: 54, 31
- Cell wall biosynthesis: 40, 21
- Folate metabolism: 31, 26
- Lipopolysaccharide biosynthesis: 30, 11
- Valine, leucine, and isoleucine metabolism: 24, 15
- Glycolysis/gluconeogenesis: 24, 29
- Starch and sucrose metabolism: 21, 15
- Aminosugar metabolism: 19, 31
- Pentose phosphate pathway: 19, 14
- Arginine and proline metabolism: 18, 18
- Peptide metabolism: 18, 4
- Biotin metabolism: 17, 6
- Citric acid cycle: 16, 14
- Glycine, serine, alanine, and threonine metabolism: 16, 22
- Heparan sulfate degradation: 15, 1
- NAD metabolism: 15, 14
- Pentose and glucuronate interconversions: 14, 19
- Methionine and cysteine metabolism: 14, 16
- Vitamin B2 metabolism: 14, 13
- Histidine metabolism: 14, 11
- Phenylalanine metabolism: 13, 13
- Fructose and mannose metabolism: 13, 12
- Pyruvate metabolism: 12, 11
- Purine synthesis: 12, 12
- Ubiquinone and other terpenoid-quinone biosynthesis: 12, 10
- Vitamin B12 metabolism: 11, 9
- CoA synthesis: 11, 9
- Thiamine metabolism: 11, 14
- Alanine and aspartate metabolism: 11, 20
- Pyrimidine synthesis: 11, 18
- Vitamin B6 metabolism: 10, 9
- Drug metabolism: 10, 2
- Tryptophan metabolism: 10, 15
- Reactions with no subsystem: 10, 2
- Terpenoid backbone biosynthesis: 10, 8
- Pyrimidine catabolism: 10, 9
- Lysine metabolism: 8, 8
- Purine catabolism: 8, 7
- Glutamate metabolism: 8, 12
- Tyrosine metabolism: 7, 7
- Urea cycle: 5, 4
- Galactose metabolism: 5, 18
- Propanoate metabolism: 5, 6
- Nucleotide salvage pathway: 4, 3
- Sulfur metabolism: 4, 3
- Glyoxylate and dicarboxylate metabolism: 4, 3
- Inositol phosphate metabolism: 4, 2
- Unassigned: 4, 5
- Fatty acid oxidation: 3, 4
- Butanoate metabolism: 3, 5
- Bile acid metabolism: 3, 0
- ROS detoxification: 3, 4
- Cholesterol metabolism: 2, 2
- Nucleotide sugar metabolism: 2, 6
- Oxidative phosphorylation: 2, 0
- Aminobenzoate degradation: 1, 2
- Glutathione metabolism: 1, 4
- Plant polysaccharide degradation: 1, 0
- Beta-alanine metabolism: 1, 1
- Benzoate degradation: 1, 1
- Heme synthesis: 1, 1
- tRNA Charging: 1, 1
- Tetrahydrobiopterin metabolism: 1, 1
- Miscellaneous: 1, 0
- Squalene and cholesterol synthesis: 1, 1
- Others: 1, 1
- Lipoate metabolism: 1, 1
- Zeatin biosynthesis: 1, 1

Biomass reaction biomass525: 0.0078094 acyl carrier protein + 0.092476 Peptidoglycan polymer (n subunits) + 0.50006 L-alanine + 0.0078094 S-Adenosyl-L-methionine + 0.28827 L-arginine + 0.23468 L-asparagine + 0.23468 L-aspartate + 40.1701 ATP + 0.0078094 calcium(2+) + 0.0078094 Chloride + 0.0078094 Coenzyme A + 0.0078094 Co2+ + 0.025039 core oligosaccharide lipid A + 0.12988 CTP + 0.0078094 Cu2+ + 0.08898 L-cysteine + 0.011747 dATP + 0.011747 dCTP + 0.011747 dGTP + DNA replication + 0.02504 dTDP-L-rhamnose + 0.011747 dTTP + 0.0078094 Flavin adenine dinucleotide oxidized + 0.0078094 Fe2+ + 0.0078094 Fe3+ + 0.25601 L-glutamine + 0.25601 L-glutamate + 0.5958 Glycine + 0.2091 GTP + 34.7965 Water + 0.092623 L-histidine + 0.28255 L-isoleucine + 0.0078094 potassium + 0.02504 KDO(2)-lipid IV(A) with laurate + 0.43866 L-leucine + 0.33355 L-lysine + 0.14934 L-methionine + 0.0078094 magnesium + 0.0078094 Mn2+ + 0.0078094 Nicotinamide adenine dinucleotide + 0.0078094 Nicotinamide adenine dinucleotide phosphate + 0.18056 L-phenylalanine + 0.21543 L-proline + Protein biosynthesis + 0.0078094 Pyridoxal 5-phosphate + 0.0078094 Riboflavin + RNA transcription + 0.2097 L-serine + 0.0078094 sulfate + 0.24665 L-threonine + 0.055157 L-tryptophan + 0.13425 L-tyrosine + 0.092476 Undecaprenyl diphosphate + 0.14027 UTP + 0.4116 L-valine + 0.0078094 Zinc => 0.092476 Peptidoglycan polymer (n-1 subunits) + 40 ADP + 0.0078094 apoprotein + Produced biomass + 40 proton + 39.9922 hydrogenphosphate + 0.6024 Diphosphate